L-phenylalanine biosynthesis in Oryzisolibacter propanilivorax

Class: Amino-acid biosynthesis. Proteins placed by automatic annotation (unreviewed entries).

Sub-pathway: phenylpyruvate from prephenate
Step 1 of 1: prephenate dehydratase (EC 4.2.1.51); chorismate mutase (EC 5.4.99.5). Genes: SAMN05428957_10516 (A0A1G9SLE2)
  prephenate + H(+) = 3-phenylpyruvate + CO2 + H2O [RHEA:21648]
  chorismate = prephenate [RHEA:13897]
